Gemmobacter-aquarius (paromita98/RECONSTRUCTION-OF-GENOME-SCALE-METABOLIC-MODEL): adenine and adenosine salvage V
Organism: Paragemmobacter aquarius
13 reactions and 2 genes.

1. Adenosine aminohydrolase (rxn01137_c0), EC 3.5.4.4
   H2O + H+ + Adenosine => NH3 + Inosine  (cytosol)
   KEGG R01560; MetaNetX MNXR95432

2. inosine:phosphate alpha-D-ribosyltransferase (rxn01358_c0), EC 2.4.2.1
   Phosphate + Inosine <=> Ribose 1-phosphate + HYXN  (cytosol)
   Genes: NZ_CP028918_1_2702678_2703361
   KEGG R01863; MetaNetX MNXR103347

3. Deoxyinosine:orthophosphate ribosyltransferase (rxn01985_c0), EC 2.4.2.2, 2.4.2.4
   Phosphate + Deoxyinosine <=> HYXN + deoxyribose-1-phosphate  (cytosol)
   Genes: NZ_CP028918_1_2702678_2703361 or NZ_CP028918_1_2768759_2767578
   KEGG R02748; MetaNetX MNXR103348

4. Deoxyguanosine:orthophosphate ribosyltransferase (rxn01446_c0), EC 2.4.2.2, 2.4.2.4
   Phosphate + Deoxyguanosine <=> Guanine + deoxyribose-1-phosphate  (cytosol)
   Genes: NZ_CP028918_1_2702678_2703361 or NZ_CP028918_1_2768759_2767578
   KEGG R01969; MetaNetX MNXR103346

5. guanosine:phosphate alpha-D-ribosyltransferase (rxn01548_c0), EC 2.4.2.1
   Phosphate + Guanosine <=> Ribose 1-phosphate + Guanine  (cytosol)
   Genes: NZ_CP028918_1_2702678_2703361
   KEGG R02147; MetaNetX MNXR103345

6. Adenosine:phosphate alpha-D-ribosyltransferase (rxn01138_c0), EC 2.4.2.1
   Phosphate + Adenosine <=> Adenine + Ribose 1-phosphate  (cytosol)
   Genes: NZ_CP028918_1_2702678_2703361
   KEGG R01561; MetaNetX MNXR103343

7. Deoxyadenosine:orthophosphate ribosyltransferase (rxn01859_c0), EC 2.4.2.1
   Phosphate + Deoxyadenosine <=> Adenine + deoxyribose-1-phosphate  (cytosol)
   Genes: NZ_CP028918_1_2702678_2703361
   KEGG R02557; MetaNetX MNXR103344

8. deoxyuridine:orthophosphate 2-deoxy-D-ribosyltransferase (rxn01799_c0), EC 2.4.2.2, 2.4.2.4
   Phosphate + Deoxyuridine <=> Uracil + deoxyribose-1-phosphate  (cytosol)
   Genes: NZ_CP028918_1_2702678_2703361 or NZ_CP028918_1_2768759_2767578
   KEGG R02484; MetaNetX MNXR97818

9. purine-nucleoside:phosphate ribosyltransferase (rxn01684_c0), EC 2.4.2.1
   Phosphate + Nebularine <=> Ribose 1-phosphate + Purine  (cytosol)
   Genes: NZ_CP028918_1_2702678_2703361
   KEGG R08368; MetaNetX MNXR103350

10. N-Ribosylnicotinamide:orthophosphate ribosyltransferase (rxn01646_c0), EC 2.4.2.1
   Phosphate + N-Ribosylnicotinamide => H+ + Ribose 1-phosphate + Nicotinamide  (cytosol)
   Genes: NZ_CP028918_1_2702678_2703361
   KEGG R02294; MetaNetX MNXR103048

11. Nicotinate D-ribonucleoside:orthophosphate ribosyltransferase (rxn01647_c0), EC 2.4.2.1
   Phosphate + Nicotinate D-ribonucleoside => H+ + Ribose 1-phosphate + Niacin  (cytosol)
   Genes: NZ_CP028918_1_2702678_2703361
   KEGG R02295; MetaNetX MNXR102011

12. Xanthosine:orthophosphate ribosyltransferase (rxn01649_c0), EC 2.4.2.1
   Phosphate + Xanthosine => Ribose 1-phosphate + XAN  (cytosol)
   Genes: NZ_CP028918_1_2702678_2703361
   KEGG R02297; MetaNetX MNXR103349

13. Deoxyadenosine aminohydrolase (rxn01858_c0), EC 3.5.4.4
   H2O + H+ + Deoxyadenosine => NH3 + Deoxyinosine  (cytosol)
   KEGG R02556; MetaNetX MNXR97076